Organism: Actinophytocola xinjiangensis. Proteins placed by automatic annotation (unreviewed entries).

Member: pyridoxal 5'-phosphate synthase (glutamine hydrolyzing) (EC 4.3.3.6). Genes: pdxS (BLA60_00115, A0A7Z0WTW0)
  aldehydo-D-ribose 5-phosphate + D-glyceraldehyde 3-phosphate + L-glutamine = pyridoxal 5'-phosphate + L-glutamate + phosphate + 3 H2O + H(+) [RHEA:31507]
Member: pyridoxal 5'-phosphate synthase (glutamine hydrolyzing) (EC 4.3.3.6); glutaminase (EC 3.5.1.2). Genes: pdxT (BLA60_00135, A0A7Z1AZM4)
  aldehydo-D-ribose 5-phosphate + D-glyceraldehyde 3-phosphate + L-glutamine = pyridoxal 5'-phosphate + L-glutamate + phosphate + 3 H2O + H(+) [RHEA:31507]
  L-glutamine + H2O = L-glutamate + NH4(+) [RHEA:15889]

Pathway: pyridoxal 5'-phosphate biosynthesis (cofactor biosynthesis) in Actinophytocola xinjiangensis.
